MapMan bin: Protein modification > phosphorylation > CAMK protein kinase superfamily > protein kinase (CRK)
Species: Daucus carota
Database: MapMan bin assignment (PLAZA 5.0)
Identifier: 18.4.5.5
Parent bin: Protein modification > phosphorylation > CAMK protein kinase superfamily

Genes assigned to this bin (4):
DCAR_002984, DCAR_010909, DCAR_020581, DCAR_022060
